Riboflavin metabolism - Acinetobacter junii
KEGG pathway ajn00740
Organism: Acinetobacter junii (Prokaryotes > Bacteria > other Gammaproteobacteria > Acinetobacter)
The steps and any description are KEGG's general ones. This genome's genes are matched to them by orthology.
Only part of this genome's gene assignments is listed here.
Class: Metabolism > Metabolism of cofactors and vitamins

Reactions:
* GTP => 2,5-Diamino-6-(5-phospho-D-ribosylamino)pyrimidin-4(3H)-one. GTP + 4 H2O <=> Formate + 2,5-Diamino-6-(5-phospho-D-ribosylamino)pyrimidin-4(3H)-one + 2 Orthophosphate (R00425, EC 3.5.4.25). Catalysed by 3,4-dihydroxy 2-butanone 4-phosphate synthase / GTP cyclohydrolase II: BVL33_01785.
* D-Ribulose 5-phosphate => L-3,4-Dihydroxybutan-2-one 4-phosphate. D-Ribulose 5-phosphate <=> L-3,4-Dihydroxybutan-2-one 4-phosphate + Formate (R07281, EC 4.1.99.12). Catalysed by 3,4-dihydroxy 2-butanone 4-phosphate synthase / GTP cyclohydrolase II: BVL33_01785.
* Riboflavin => FMN. ATP + Riboflavin <=> ADP + FMN (R00549, EC 2.7.1.26). Catalysed by riboflavin kinase / FMN adenylyltransferase: BVL33_01150.
* FMN => FAD. ATP + FMN <=> Diphosphate + FAD (R00161, EC 2.7.7.2). Catalysed by riboflavin kinase / FMN adenylyltransferase: BVL33_01150.
* FMN => Reduced FMN. Reduced FMN + NADP+ <=> FMN + NADPH + H+ (R05706, EC 1.5.1.38). Catalysed by FMN reductase: BVL33_02310.
* Dimethylallyl diphosphate => Dimethylallyl phosphate. Dimethylallyl diphosphate + H2O <=> Dimethylallyl phosphate + Orthophosphate (R12896, EC 3.6.1.-). Catalysed by ADP-ribose diphosphatase: BVL33_16135.
